Organism: Paraburkholderia piptadeniae. Proteins placed by automatic annotation (unreviewed entries).

Sub-pathway: dimethylallyl diphosphate from (2E)-4-hydroxy-3-methylbutenyl diphosphate
Step 1 of 1: 4-hydroxy-3-methylbut-2-enyl diphosphate reductase (EC 1.17.7.4). Genes: ispH (BN2476_200037, A0A1N7RUX9), ispH (BN2476_460155, A0A1N7SD57)
  isopentenyl diphosphate + 2 oxidized [2Fe-2S]-[ferredoxin] + H2O = (2E)-4-hydroxy-3-methylbut-2-enyl diphosphate + 2 reduced [2Fe-2S]-[ferredoxin] + 2 H(+) [RHEA:24488]
  dimethylallyl diphosphate + 2 oxidized [2Fe-2S]-[ferredoxin] + H2O = (2E)-4-hydroxy-3-methylbut-2-enyl diphosphate + 2 reduced [2Fe-2S]-[ferredoxin] + 2 H(+) [RHEA:24825]

Pathway: dimethylallyl diphosphate biosynthesis (isoprenoid biosynthesis) in Paraburkholderia piptadeniae.
